L-arginine biosynthesis I (via L-ornithine)

Organism: Eutrema salsugineum
Source: EsalsugineumCyc enzyme list, placed on PMN pathways by enzyme name (computationally predicted pathway/genome database)

Reactions in order:
1. 2 ATP + L-glutamine + hydrogen carbonate + H2O => L-glutamate + carbamoyl phosphate + 2 ADP + phosphate + 2 H+ (EC 6.3.5.5; CARBPSYN-RXN)
   enzyme: carbamoyl phosphate synthetase, encoded by THHALV10018601M.G, THHALV10006598M.G
[L-ornithine biosynthesis I]
2. acetyl-CoA + L-glutamate => N-acetyl-L-glutamate + coenzyme A + H+ (EC 2.3.1.1; N-ACETYLTRANSFER-RXN)
   enzyme: N-acetylglutamate synthase, encoded by THHALV10024840M.G, THHALV10000180M.G, THHALV10000095M.G, THHALV10016608M.G
3. N-acetyl-L-glutamate + ATP => N-acetylglutamyl-phosphate + ADP (EC 2.7.2.8; ACETYLGLUTKIN-RXN)
   enzyme: acetylglutamate kinase, encoded by THHALV10006042M.G
4. H+ + N-acetylglutamyl-phosphate + NADPH => N-acetyl-L-glutamate 5-semialdehyde + NADP+ + phosphate (EC 1.2.1.38; N-ACETYLGLUTPREDUCT-RXN)
   enzyme: N-acetylglutamylphosphate reductase, encoded by THHALV10002012M.G, THHALV10023506M.G
5. L-glutamate + N-acetyl-L-glutamate 5-semialdehyde <=> N-acetyl-L-ornithine + 2-oxoglutarate (EC 2.6.1.11; ACETYLORNTRANSAM-RXN)
   enzyme: N-acetylornithine aminotransferase, encoded by THHALV10018519M.G, THHALV10000649M.G
6. N-acetyl-L-ornithine + H2O => L-ornithine + acetate (EC 3.5.1.16; ACETYLORNDEACET-RXN)
   enzyme: acetylornithine deacetylase, encoded by THHALV10025214M.G
7. L-ornithine + carbamoyl phosphate <=> H+ + L-citrulline + phosphate (EC 2.1.3.3; ORNCARBAMTRANSFER-RXN)
   enzyme: ornithine carbamoyltransferase, encoded by THHALV10011074M.G, THHALV10018722M.G
   follows step 1
8. L-aspartate + L-citrulline + ATP => H+ + L-arginino-succinate + diphosphate + AMP (EC 6.3.4.5; ARGSUCCINSYN-RXN)
   enzyme: argininosuccinate synthase, encoded by THHALV10025000M.G
9. L-arginino-succinate => L-arginine + fumarate (EC 4.3.2.1; ARGSUCCINLYA-RXN)
   enzyme: argininosuccinate lyase, encoded by THHALV10013269M.G

Genes (16): THHALV10018601M.G, THHALV10006598M.G, THHALV10024840M.G, THHALV10000180M.G, THHALV10000095M.G, THHALV10016608M.G, THHALV10006042M.G, THHALV10002012M.G, THHALV10023506M.G, THHALV10018519M.G, THHALV10000649M.G, THHALV10025214M.G, THHALV10011074M.G, THHALV10018722M.G, THHALV10025000M.G, THHALV10013269M.G

Identifier: ARGSYN-PWY
Pathway class: L-arginine Biosynthesis
Sub-pathways: L-ornithine biosynthesis I
Linked pathways: L-glutamate -> L-glutamate Biosynthesis; L-aspartate -> L-aspartate biosynthesis
Evidence in the reference record: computational

Summary (from the reference record of this pathway):
In bacteria, fungi and plants, arginine is synthesized from ornithine. Ornithine can be formed either from the liner pathway (depicted here), or from the cyclic pathway (arginine biosynthesis II (acetyl cycle)). In the linear pathway, acetylornithine deacetylase (NAOD) is required for releasing ornithine from acetylornithine. NAOD activity has not been reported in plants. In the cyclic pathway, acetylornithine:N-acetylglutamate actyltransferase is required for releasing ornithine from acetylornithine. Arabidopsis homologs have been identified for catalyzing each of the steps in arginine biosynthesis. Yet, none has been demonstrated with enzyme activity experimentally.
